Organism: Muricomes intestini. Proteins placed by automatic annotation (unreviewed entries).

Sub-pathway: CoA from (R)-pantothenate
Step 1 of 5: pantothenate kinase (EC 2.7.1.33). Genes: coaX (EDD59_11064, A0A4V6NYV8)
  (R)-pantothenate + ATP = (R)-4'-phosphopantothenate + ADP + H(+) [RHEA:16373]
Step 4 of 5: pantetheine-phosphate adenylyltransferase (EC 2.7.7.3). Genes: coaD (EDD59_10916, A0A4R3K886)
  (R)-4'-phosphopantetheine + ATP + H(+) = 3'-dephospho-CoA + diphosphate [RHEA:19801]
Step 5 of 5: dephospho-CoA kinase (EC 2.7.1.24). Genes: coaE (EDD59_10796, A0A4R3KA57)
  3'-dephospho-CoA + ATP = ADP + CoA + H(+) [RHEA:18245]

Pathway: coenzyme A biosynthesis (cofactor biosynthesis) in Muricomes intestini.
